Protoporphyrin-IX biosynthesis in Mycolicibacterium gilvum Spyr1

Class: Porphyrin-containing compound metabolism. Proteins placed by automatic annotation (unreviewed entries).

Sub-pathway: 5-aminolevulinate from L-glutamyl-tRNA(Glu)
Step 1 of 2: glutamyl-tRNA reductase (EC 1.2.1.70). Genes: hemA (Mspyr1_07200, E6TBW3)
  (S)-4-amino-5-oxopentanoate + tRNA(Glu) + NADP(+) = L-glutamyl-tRNA(Glu) + NADPH + H(+) [RHEA:12344]
Step 2 of 2: glutamate-1-semialdehyde 2,1-aminomutase (EC 5.4.3.8). Genes: hemL (Mspyr1_07340, E6TBX7)
  (S)-4-amino-5-oxopentanoate = 5-aminolevulinate [RHEA:14265]

Sub-pathway: coproporphyrinogen-III from 5-aminolevulinate
Step 1 of 4: porphobilinogen synthase (EC 4.2.1.24). Genes: Mspyr1_07230 (E6TBW6)
  2 5-aminolevulinate = porphobilinogen + 2 H2O + H(+) [RHEA:24064]
Step 2 of 4: hydroxymethylbilane synthase (EC 2.5.1.61). Genes: hemC (Mspyr1_07210, E6TBW4)
  4 porphobilinogen + H2O = hydroxymethylbilane + 4 NH4(+) [RHEA:13185]
Step 4 of 4: uroporphyrinogen decarboxylase (EC 4.1.1.37). Genes: hemE (Mspyr1_32640, E6TE31)
  uroporphyrinogen III + 4 H(+) = coproporphyrinogen III + 4 CO2 [RHEA:19865]
